# Histidine metabolism - Planctellipticum variicoloris
KEGG pathway pvar00340
Organism: Planctellipticum variicoloris (Prokaryotes > Bacteria > Planctomycetota > Planctellipticum)
Derived from the reference map by orthology, which does not show that the pathway is active here.
Class: Metabolism > Amino acid metabolism

## Histidine biosynthesis, PRPP => histidine (module M00026, complete in this genome)
1. 5-Phospho-alpha-D-ribose 1-diphosphate <=> 1-(5-Phospho-D-ribosyl)-ATP. 1-(5-Phospho-D-ribosyl)-ATP + Diphosphate <=> ATP + 5-Phospho-alpha-D-ribose 1-diphosphate (R01071, EC 2.4.2.17). Catalysed by ATP phosphoribosyltransferase: hisG (SH412_004060).
2. 1-(5-Phospho-D-ribosyl)-ATP => Phosphoribosyl-AMP. 1-(5-Phospho-D-ribosyl)-ATP + H2O <=> Phosphoribosyl-AMP + Diphosphate (R04035, EC 3.6.1.31). Catalysed by phosphoribosyl-ATP pyrophosphohydrolase: hisE (SH412_001737).
3. Phosphoribosyl-AMP => 5-(5-Phospho-D-ribosylaminoformimino)-1-(5-phosphoribosyl)-imidazole-4-carboxamide. Phosphoribosyl-AMP + H2O <=> 5-(5-Phospho-D-ribosylaminoformimino)-1-(5-phosphoribosyl)-imidazole-4-carboxamide (R04037, EC 3.5.4.19). Catalysed by phosphoribosyl-AMP cyclohydrolase: hisI (SH412_004059).
4. 5-(5-Phospho-D-ribosylaminoformimino)-1-(5-phosphoribosyl)-imidazole-4-carboxamide <=> N-(5'-Phospho-D-1'-ribulosylformimino)-5-amino-1-(5''-phospho-D-ribosyl)-4-imidazolecarboxamide (R04640, EC 5.3.1.16). Catalysed by phosphoribosylformimino-5-aminoimidazole carboxamide ribotide isomerase: SH412_000936, hisA (SH412_003034).
5. N-(5'-Phospho-D-1'-ribulosylformimino)-5-amino-1-(5''-phospho-D-ribosyl)-4-imidazolecarboxamide => D-erythro-1-(Imidazol-4-yl)glycerol 3-phosphate. N-(5'-Phospho-D-1'-ribulosylformimino)-5-amino-1-(5''-phospho-D-ribosyl)-4-imidazolecarboxamide + L-Glutamine <=> D-erythro-1-(Imidazol-4-yl)glycerol 3-phosphate + 1-(5'-Phosphoribosyl)-5-amino-4-imidazolecarboxamide + L-Glutamate (R04558, EC 4.3.2.10). Catalysed by imidazole glycerol-phosphate synthase subunit HisF: hisF (SH412_005655); imidazole glycerol-phosphate synthase subunit HisH: hisH (SH412_003035).
6. D-erythro-1-(Imidazol-4-yl)glycerol 3-phosphate => 3-(Imidazol-4-yl)-2-oxopropyl phosphate. D-erythro-1-(Imidazol-4-yl)glycerol 3-phosphate <=> 3-(Imidazol-4-yl)-2-oxopropyl phosphate + H2O (R03457, EC 4.2.1.19). Catalysed by imidazoleglycerol-phosphate dehydratase: hisB (SH412_000571).
7. 3-(Imidazol-4-yl)-2-oxopropyl phosphate <=> L-Histidinol phosphate. L-Histidinol phosphate + 2-Oxoglutarate <=> 3-(Imidazol-4-yl)-2-oxopropyl phosphate + L-Glutamate (R03243, EC 2.6.1.9). Catalysed by histidinol-phosphate aminotransferase: hisC (SH412_003986).
8. L-Histidinol phosphate => L-Histidinol. L-Histidinol phosphate + H2O <=> L-Histidinol + Orthophosphate (R03013, EC 3.1.3.15). Catalysed by histidinol-phosphatase: hisN (SH412_003373).
9. L-Histidinol => L-Histidinal. L-Histidinol + NAD+ <=> L-Histidinal + NADH + H+ (R03012, EC 1.1.1.23). Catalysed by histidinol dehydrogenase: hisD (SH412_003432).
10. L-Histidinal => L-Histidine. L-Histidinal + H2O + NAD+ <=> L-Histidine + NADH + H+ (R01163, EC 1.1.1.23). Catalysed by histidinol dehydrogenase: hisD.

## Further reactions
* Imidazole-4-acetaldehyde => Imidazole-4-acetate. Imidazole-4-acetaldehyde + NAD+ + H2O <=> Imidazole-4-acetate + NADH + H+ (R04065, EC 1.2.1.3). Catalysed by aldehyde dehydrogenase (NAD+): SH412_004133, SH412_004626.

## Modules complete in this genome
* Histidine biosynthesis, PRPP => histidine (M00026)
